Cellular respiration > oxidative phosphorylation > alternative NAD(P)H dehydrogenase activities
Glycine max, MapMan bin assignment (MapMan store resource 533)

Identifier: 2.4.2
Parent bin: Cellular respiration > oxidative phosphorylation
Child terms with annotated genes: Cellular respiration > oxidative phosphorylation > alternative NAD(P)H dehydrogenase activities > type-II NAD(P)H dehydrogenase activities (15); Cellular respiration > oxidative phosphorylation > alternative NAD(P)H dehydrogenase activities > alternative oxidase (AOx) (4); Cellular respiration > oxidative phosphorylation > alternative NAD(P)H dehydrogenase activities > mitochondrial uncoupling protein (PUMP) (6)

Cellular respiration > oxidative phosphorylation > alternative NAD(P)H dehydrogenase activities > type-II NAD(P)H dehydrogenase activities (15):
- glyma.08g003000
- LOC100780933 (internal alternative NAD(P)H-ubiquinone oxidoreductase A1, mitochondrial)
- LOC100790773 (external alternative NAD(P)H-ubiquinone oxidoreductase B2, mitochondrial)
- LOC100793544 (internal alternative NAD(P)H-ubiquinone oxidoreductase A1, mitochondrial)
- LOC100793566 (external alternative NAD(P)H-ubiquinone oxidoreductase B1, mitochondrial)
- LOC100794663 (internal alternative NAD(P)H-ubiquinone oxidoreductase A1, mitochondrial)
- LOC100795521 (alternative NAD(P)H-ubiquinone oxidoreductase C1, chloroplastic/mitochondrial)
- LOC100796490 (internal alternative NAD(P)H-ubiquinone oxidoreductase A1, mitochondrial)
- LOC100797657 (external alternative NAD(P)H-ubiquinone oxidoreductase B2, mitochondrial)
- LOC100800518 (external alternative NAD(P)H-ubiquinone oxidoreductase B2, mitochondrial)
- LOC100802661 (external alternative NAD(P)H-ubiquinone oxidoreductase B2, mitochondrial)
- LOC100805330 (internal alternative NAD(P)H-ubiquinone oxidoreductase A2, mitochondrial)
- LOC100809915 (external alternative NAD(P)H-ubiquinone oxidoreductase B2, mitochondrial)
- LOC100814927 (internal alternative NAD(P)H-ubiquinone oxidoreductase A2, mitochondrial)
- LOC100820044 (external alternative NAD(P)H-ubiquinone oxidoreductase B3, mitochondrial)

Cellular respiration > oxidative phosphorylation > alternative NAD(P)H dehydrogenase activities > alternative oxidase (AOx) (4):
- AOX2 (alternative oxidase 2a)
- AOX1 (ubiquinol oxidase 1, mitochondrial)
- glyma.05g117200
- AOX3 (alternative oxidase 3, mitochondrial)

Cellular respiration > oxidative phosphorylation > alternative NAD(P)H dehydrogenase activities > mitochondrial uncoupling protein (PUMP) (6):
- LOC100809667 (mitochondrial uncoupling protein 3-like)
- LOC100788729 (mitochondrial uncoupling protein 2)
- LOC100820456 (mitochondrial uncoupling protein 1)
- LOC100816581 (mitochondrial uncoupling protein 2)
- LOC100817050 (mitochondrial uncoupling protein 1)
- LOC100802540 (mitochondrial uncoupling protein 1)
